MapMan bin: RNA processing > RNA modification > tRNA methylation > TRM9-TRM112 tRNA uridine-methyltransferase complex
Species: Phyllostachys edulis
Database: MapMan bin assignment (PLAZA 5.0)
Identifier: 16.5.7.4
Parent bin: RNA processing > RNA modification > tRNA methylation
Child terms with annotated genes: RNA processing > RNA modification > tRNA methylation > TRM9-TRM112 tRNA uridine-methyltransferase complex > component TRM9 (2); RNA processing > RNA modification > tRNA methylation > TRM9-TRM112 tRNA uridine-methyltransferase complex > component TRM112 (2)

RNA processing > RNA modification > tRNA methylation > TRM9-TRM112 tRNA uridine-methyltransferase complex > component TRM9 (2):
PH02Gene01013 PH02Gene06467

RNA processing > RNA modification > tRNA methylation > TRM9-TRM112 tRNA uridine-methyltransferase complex > component TRM112 (2):
- PH02Gene40727
- PH02Gene18219
